Organism: Mus musculus (translated from human by orthology)
Evidence: text mining, prediction, high-throughput screens or automatic expansion of pathway diagrams; not curated as such by hand

Text-mined or predicted regulation:
Tp53 (Cellular tumor antigen p53) induces transcription of [this gene product] [ExTRI; PMID 15860260]
Transcription factors without a cited paper, each regulates transcription of [this gene product]: Cebpa, Ctcf, E2f1, Egr1, Fos, Foxa1, Hnf4a, Stat1, Tfap2c [PAZAR, DoRothEA confidence D]; Sox2 [ARACNe-GTEx, PAZAR, DoRothEA confidence D]

Target: Prima1
Identifier: F8VQJ2